Organism: Winogradskyella jejuensis. Proteins placed by automatic annotation (unreviewed entries).

Sub-pathway: L-homocysteine from S-adenosyl-L-homocysteine
Step 1 of 1: adenosylhomocysteinase (EC 3.13.2.1). Genes: ahcY (SAMN05444148_1326, A0A1M5NY12)
  S-adenosyl-L-homocysteine + H2O = L-homocysteine + adenosine [RHEA:21708]

Pathway: L-homocysteine biosynthesis (amino-acid biosynthesis) in Winogradskyella jejuensis.
